# Cationic antimicrobial peptide (CAMP) resistance - Pseudodesulfovibrio nedwellii
KEGG pathway pnw01503
Organism: Pseudodesulfovibrio nedwellii (Prokaryotes > Bacteria > Thermodesulfobacteriota > Pseudodesulfovibrio)
The steps and any description are KEGG's general ones. This genome's genes are matched to them by orthology.
Class: Human Diseases > Drug resistance: antimicrobial

[Interactions and regulation (reference wiring, genes placed by orthology)]
* cpxR induces expression of SYK_26570 [amiABC] and SYK_31520 [degP].
* acrA binds SYK_13110 [acrB].
* The complex of acrA + SYK_13110 [acrB] binds SYK_09090 [tolC].
* lpxA activates KDO2-lipid A.

[Genes]
* cpxR (SYK_13400): DNA-binding response regulator [K07662]
* SYK_26570: N-acetylmuramoyl-L-alanine amidase [K01448; EC 3.5.1.28]
* SYK_31520: peptidase [K04771; EC 3.4.21.107]
* acrA (SYK_13000): hemolysin D [K03585]
* SYK_13110: multidrug efflux RND transporter permease subunit [K18138]
* SYK_09090: transporter [K12340]
* lpxA (SYK_07970): acyl-[acyl-carrier-protein]--UDP-N-acetylglucosamine O-acyltransferase [K00677; EC 2.3.1.129]
